Organism: Naumovozyma castellii. Proteins placed by automatic annotation (unreviewed entries).

Sub-pathway: 2-oxobutanoate from L-threonine
Step 1 of 1: threonine ammonia-lyase (EC 4.3.1.19). Genes: NCAS0A14230 (NCAS_0A14230, G0V931)
  L-threonine = 2-oxobutanoate + NH4(+) [RHEA:22108]

Sub-pathway: L-isoleucine from 2-oxobutanoate
Step 1 of 4: acetolactate synthase (EC 2.2.1.6). Genes: NCAS0A04320 (NCAS_0A04320, G0V698), NCAS0F01500 (NCAS_0F01500, G0VGL3)
  2 pyruvate + H(+) = (2S)-2-acetolactate + CO2 [RHEA:25249]
Step 2 of 4: ketol-acid reductoisomerase (NADP(+)) (EC 1.1.1.86); ketol-acid reductoisomerase [NAD(P)(+)] (EC 1.1.1.383). Genes: NCAS0J01150 (NCAS_0J01150, G0VKQ6)
  (2R)-2,3-dihydroxy-3-methylbutanoate + NADP(+) = (2S)-2-acetolactate + NADPH + H(+) [RHEA:22068]
  (2R,3R)-2,3-dihydroxy-3-methylpentanoate + NADP(+) = (S)-2-ethyl-2-hydroxy-3-oxobutanoate + NADPH + H(+) [RHEA:13493]
Step 3 of 4: dihydroxy-acid dehydratase (EC 4.2.1.9). Genes: NCAS0D01740 (NCAS_0D01740, G0VDW5)
  (2R)-2,3-dihydroxy-3-methylbutanoate = 3-methyl-2-oxobutanoate + H2O [RHEA:24809]
  (2R,3R)-2,3-dihydroxy-3-methylpentanoate = (S)-3-methyl-2-oxopentanoate + H2O [RHEA:27694]

Not placed at a step:
Other members. Genes: NCAS0C04810 (NCAS_0C04810, G0VDA9)

Pathway: L-isoleucine biosynthesis (amino-acid biosynthesis) in Naumovozyma castellii.
